# Nutrient uptake > metal homeostasis > reduction-based strategy uptake

Organism: Schrenkiella parvula
Source: MapMan bin assignment (PLAZA 5.0)

Nutrient uptake > metal homeostasis > reduction-based strategy uptake > metal ion-chelate reductase (FRO) (7):
- Sp1g00730
- Sp1g00740
- Sp2g23320
- Sp5g12950
- Sp6g00360
- Sp6g11000
- Sp6g12210

Nutrient uptake > metal homeostasis > reduction-based strategy uptake > iron/zinc/manganese/cobalt cation uptake transporter (IRT) (4):
Sp2g09890, Sp2g09910, Sp7g18250, Sp7g18280

Identifier: 25.4.1
Parent bin: Nutrient uptake > metal homeostasis
Child terms with annotated genes: Nutrient uptake > metal homeostasis > reduction-based strategy uptake > metal ion-chelate reductase (FRO) (7); Nutrient uptake > metal homeostasis > reduction-based strategy uptake > iron/zinc/manganese/cobalt cation uptake transporter (IRT) (4)
